Organism: Enterococcus saigonensis. Proteins placed by automatic annotation (unreviewed entries).

Sub-pathway: (S)-tetrahydrodipicolinate from L-aspartate
Step 1 of 4: aspartate kinase (EC 2.7.2.4). Genes: EsVE80_06010 (A0A679I680)
  L-aspartate + ATP = 4-phospho-L-aspartate + ADP [RHEA:23776]
Step 2 of 4: aspartate-semialdehyde dehydrogenase (EC 1.2.1.11). Genes: asd (EsVE80_05440, A0A679IK73)
  L-aspartate 4-semialdehyde + phosphate + NADP(+) = 4-phospho-L-aspartate + NADPH + H(+) [RHEA:24284]
Step 3 of 4: 4-hydroxy-tetrahydrodipicolinate synthase (EC 4.3.3.7). Genes: dapA3 (EsVE80_05600, A0A679IPS3)
  L-aspartate 4-semialdehyde + pyruvate = (2S,4S)-4-hydroxy-2,3,4,5-tetrahydrodipicolinate + H2O + H(+) [RHEA:34171]
Step 4 of 4: 4-hydroxy-tetrahydrodipicolinate reductase (EC 1.17.1.8). Genes: dapB (EsVE80_05590, A0A679IIR1)
  (S)-2,3,4,5-tetrahydrodipicolinate + NADP(+) + H2O = (2S,4S)-4-hydroxy-2,3,4,5-tetrahydrodipicolinate + NADPH + H(+) [RHEA:35331]
  (S)-2,3,4,5-tetrahydrodipicolinate + NAD(+) + H2O = (2S,4S)-4-hydroxy-2,3,4,5-tetrahydrodipicolinate + NADH + H(+) [RHEA:35323]

Sub-pathway: LL-2,6-diaminopimelate from (S)-tetrahydrodipicolinate (acetylase route)
Step 1 of 3: tetrahydrodipicolinate N-acetyltransferase (EC 2.3.1.89). Genes: dapH (EsVE80_05580, A0A679II77)
  (S)-2,3,4,5-tetrahydrodipicolinate + acetyl-CoA + H2O = L-2-acetamido-6-oxoheptanedioate + CoA [RHEA:13085]

Sub-pathway: DL-2,6-diaminopimelate from LL-2,6-diaminopimelate
Step 1 of 1: diaminopimelate epimerase (EC 5.1.1.7). Genes: dapF (EsVE80_05630, A0A679I9H5)
  (2S,6S)-2,6-diaminopimelate = meso-2,6-diaminopimelate [RHEA:15393]

Sub-pathway: L-lysine from DL-2,6-diaminopimelate
Step 1 of 1: diaminopimelate decarboxylase (EC 4.1.1.20). Genes: lysA (EsVE80_05620, A0A679IAF8)
  meso-2,6-diaminopimelate + H(+) = L-lysine + CO2 [RHEA:15101]

Pathway: L-lysine biosynthesis via DAP pathway (amino-acid biosynthesis) in Enterococcus saigonensis.
